A KEGG organism pathway
Organism: Desulfocurvibacter africanus subsp. africanus (Prokaryotes > Bacteria > Thermodesulfobacteriota > Desulfocurvibacter)
Projected from a reference pathway through KEGG orthologs, so not all of it need apply to this organism.
Only part of this genome's gene assignments is listed here.

## Reactions
  10-Formyltetrahydrofolate <=> Tetrahydrofolate. 10-Formyltetrahydrofolate + 1-(5'-Phosphoribosyl)-5-amino-4-imidazolecarboxamide <=> Tetrahydrofolate + 1-(5'-Phosphoribosyl)-5-formamido-4-imidazolecarboxamide (R04560, EC 2.1.2.3). Catalysed by phosphoribosylaminoimidazolecarboxamide formyltransferase / IMP cyclohydrolase: Desaf_1854.

The pathway described above: One carbon pool by folate - Desulfocurvibacter africanus subsp. africanus
KEGG pathway daf00670
Class: Metabolism > Metabolism of cofactors and vitamins
